Organism: Helicobacter typhlonius. Proteins placed by automatic annotation (unreviewed entries).

Sub-pathway: isopentenyl diphosphate from 1-deoxy-D-xylulose 5-phosphate
Step 1 of 6: 1-deoxy-D-xylulose-5-phosphate reductoisomerase (EC 1.1.1.267). Genes: dxr (LS75_000380, A0A099UHU1)
  2-C-methyl-D-erythritol 4-phosphate + NADP(+) = 1-deoxy-D-xylulose 5-phosphate + NADPH + H(+) [RHEA:13717]
Step 3 of 6: 4-(cytidine 5'-diphospho)-2-C-methyl-D-erythritol kinase (EC 2.7.1.148). Genes: ispE (LS75_004390, A0A0S4PY97)
  4-CDP-2-C-methyl-D-erythritol + ATP = 4-CDP-2-C-methyl-D-erythritol 2-phosphate + ADP + H(+) [RHEA:18437]
Step 4 of 6: 2-C-methyl-D-erythritol 2,4-cyclodiphosphate synthase (EC 4.6.1.12); 2-C-methyl-D-erythritol 4-phosphate cytidylyltransferase (EC 2.7.7.60). Genes: ispDF (LS75_000730, A0A0S4PTW9)
  4-CDP-2-C-methyl-D-erythritol 2-phosphate = 2-C-methyl-D-erythritol 2,4-cyclic diphosphate + CMP [RHEA:23864]
  2-C-methyl-D-erythritol 4-phosphate + CTP + H(+) = 4-CDP-2-C-methyl-D-erythritol + diphosphate [RHEA:13429]
Step 5 of 6: (E)-4-hydroxy-3-methylbut-2-enyl-diphosphate synthase (flavodoxin) (EC 1.17.7.3). Genes: ispG (LS75_001470, A0A099UD71)
  (2E)-4-hydroxy-3-methylbut-2-enyl diphosphate + oxidized [flavodoxin] + H2O + 2 H(+) = 2-C-methyl-D-erythritol 2,4-cyclic diphosphate + reduced [flavodoxin] [RHEA:43604]
Step 6 of 6: 4-hydroxy-3-methylbut-2-enyl diphosphate reductase (EC 1.17.7.4). Genes: ispH (LS75_004765, A0A099UI56)
  isopentenyl diphosphate + 2 oxidized [2Fe-2S]-[ferredoxin] + H2O = (2E)-4-hydroxy-3-methylbut-2-enyl diphosphate + 2 reduced [2Fe-2S]-[ferredoxin] + 2 H(+) [RHEA:24488]
  dimethylallyl diphosphate + 2 oxidized [2Fe-2S]-[ferredoxin] + H2O = (2E)-4-hydroxy-3-methylbut-2-enyl diphosphate + 2 reduced [2Fe-2S]-[ferredoxin] + 2 H(+) [RHEA:24825]

Pathway: isopentenyl diphosphate biosynthesis via DXP pathway (isoprenoid biosynthesis) in Helicobacter typhlonius.
